Fatty acid biosynthesis in Plasmodiophora brassicae

Class: Lipid metabolism. Proteins placed by automatic annotation (unreviewed entries).

Member: very-long-chain (3R)-3-hydroxyacyl-CoA dehydratase (EC 4.2.1.134). Genes: PBRA_005868 (A0A0G4IRI2)
  a very-long-chain (3R)-3-hydroxyacyl-CoA = a very-long-chain (2E)-enoyl-CoA + H2O [RHEA:45812]
